guanine and guanosine salvage II

Organism: Zea mays NC350
Source: MaizeGDB_E2P2_NC350 E2P2 pathway table (computationally predicted pathway/genome database)

Steps:
1. guanosine + H2O => D-ribofuranose + guanine (EC 3.2.2.1; RXN0-366)
   enzyme: purine nucleosidase, encoded by Zm00036ab099110
2. guanine + 5-phospho-α-D-ribose 1-diphosphate => GMP + diphosphate (EC 2.4.2.8; GUANPRIBOSYLTRAN-RXN)
   enzyme: hypoxanthine phosphoribosyltransferase, encoded by Zm00036ab291650

Genes (2): Zm00036ab099110, Zm00036ab291650

Identifier: PWY-6599
Pathway class: Guanine and Guanosine Salvage
Evidence in the reference record: computational

Summary (from the reference record of this pathway):
Many organisms can synthesize guanosine nucleotides de novo. In that route GMP (GMP) is synthesized via inosine-5'-phosphate (IMP) and xanthosine-5-phosphate (XMP), which is converted to GMP by the action of GMP synthetase, an enzyme that can use either glutamine or ammonia as substrate (see guanosine nucleotides de novo biosynthesis). Note that the free base guanine or the ribonucleoside guanosine are not produced via the de novo pathway. Many organisms also use salvage enzymes to obtain purine bases and nucleosides and convert them to the corresponding nucleotides. The pathway described here is used by both prokaryotic and eukaryotic organisms for this purpose. For example, all parasitic protozoa (e.g. Plasmodium, Toxoplasma, Leishmania, Trypanosoma) lack the ability to synthesize purine nucleotides de novoand use this salvage pathway to convert purine bases and nucleosides obtained from their hosts to the corresponding nucleotides [PMID 3920982, 6316234]. After their uptake by specific transporters [PMID 7443300, 10743614] the purine nucleosides are first hydrolyzed to ribose and a base by nucleoside hydrolases. The bases are then converted to the concomitant nucleotides by xanthine-guanine phosphoribosyltransferase, which utilizes 5-phospho-α-D-ribose 1-diphosphate to convert the free base to the mononucleotide GMP. Nucleoside hydrolases from parasites are attractive drug targets against parasitic protozoa since no such activity has been reported thus far in mammalian cells [PMID 6396514]. The pathway has also been described in green plants. Other routes from guanosine to GMP are described in guanine and guanosine salvage I and guanine and guanosine salvage III.
